GDP-L-fucose biosynthesis via de novo pathway in Planoprotostelium fungivorum

Class: Nucleotide-sugar biosynthesis. Proteins placed by automatic annotation (unreviewed entries).

Other members. Genes: PROFUN_05970 (A0A2P6NPF7)
